Prephenate biosynthesis in Bacillus yapensis

Class: Metabolic intermediate biosynthesis. Proteins placed by automatic annotation (unreviewed entries).

Sub-pathway: prephenate from chorismate
Step 1 of 1: chorismate mutase (EC 5.4.99.5). Genes: aroH (EKG37_13125, A0A431W4U5)
  chorismate = prephenate [RHEA:13897]
